Organism: Eucalyptus grandis
Source: MapMan bin assignment (PLAZA 5.0)

Genes assigned to this bin (1):
- LOC104435998 (very-long-chain aldehyde decarbonylase CER3)

MapMan bin: Cell wall organisation > cutin and suberin > cuticular lipid formation > alkane-forming pathway > CER1-CER3 alkane-forming complex > aldehyde-generating component CER3
Identifier: 21.9.1.7.1.2
Parent bin: Cell wall organisation > cutin and suberin > cuticular lipid formation > alkane-forming pathway > CER1-CER3 alkane-forming complex
